Methylglyoxal degradation in Morganella morganii subsp. morganii KT

Class: Secondary metabolite metabolism. Proteins placed by automatic annotation (unreviewed entries).

Sub-pathway: (R)-lactate from methylglyoxal
Step 1 of 2: lactoylglutathione lyase (EC 4.4.1.5). Genes: MU9_2389 (J7TG30)
  (R)-S-lactoylglutathione = methylglyoxal + glutathione [RHEA:19069]
Step 2 of 2: hydroxyacylglutathione hydrolase (EC 3.1.2.6). Genes: gloB (MU9_1166, J7U1Z3)
  an S-(2-hydroxyacyl)glutathione + H2O = a 2-hydroxy carboxylate + glutathione + H(+) [RHEA:21864]
